UDP-alpha-D-xylose biosynthesis in Microbotryum silenes-dioicae

Class: Nucleotide-sugar biosynthesis. Proteins placed by automatic annotation (unreviewed entries).

Sub-pathway: UDP-alpha-D-xylose from UDP-alpha-D-glucuronate
Step 1 of 1: UDP-glucuronate decarboxylase (EC 4.1.1.35). Genes: BQ5605_C003g02460 (BQ5605_C003G02460, A0A2X0P4A9)
  UDP-alpha-D-glucuronate + H(+) = UDP-alpha-D-xylose + CO2 [RHEA:23916]
